DNA replication in Massilia timonae CCUG 45783

Class: Genetic information processing. Proteins placed by automatic annotation (unreviewed entries).

Member: ribonucleoside-diphosphate reductase (EC 1.17.4.1). Genes: HMPREF9710_01464 (K9DIE3), HMPREF9710_01465 (K9DWP3)
  a 2'-deoxyribonucleoside 5'-diphosphate + [thioredoxin]-disulfide + H2O = a ribonucleoside 5'-diphosphate + [thioredoxin]-dithiol [RHEA:23252]
